Pathway: Cobalamin transport and metabolism - Lentibacillus amyloliquefaciens
KEGG pathway lao04980
Organism: Lentibacillus amyloliquefaciens (Prokaryotes > Bacteria > Bacilli > Lentibacillus)
Projected from a reference pathway through KEGG orthologs, so not all of it need apply to this organism.
Class: Organismal Systems > Digestive system

[Interactions and regulation (reference wiring, genes placed by orthology)]
AOX59_10260 [MMAB]/AOX59_07985 [MMAB] activates Cob(II)alamin by binding.
Cobamide coenzyme binds AOX59_15565 [MMAA].

[Genes]
AOX59_10260: cob(I)yrinic acid a c-diamide adenosyltransferase [K00798; EC 2.5.1.17]
AOX59_07985: cobalamin adenosyltransferase [K00798; EC 2.5.1.17]
AOX59_15565: GTPase [K07588; EC 3.6.5.-]
